Mctp2
Organism: Mus musculus (translated from human by orthology)
Identifier: Q5RJH2
Protein name: Multiple C2 and transmembrane domain-containing protein 2

Regulation collected from pathway and interaction resources:
Foxp3 (Forkhead box protein P3) regulates transcription of Mctp2 [HTRIdb; PMID 20554955]
Runx1 regulates transcription of Mctp2 [ARACNe-GTEx, PAZAR, ReMap, DoRothEA confidence B; PMID 20019798]